# cntfr
Organism: Xenopus tropicalis

Ligands in cell-cell communication lists:
1. clcf1: listed by ConnectomeDB2025; inferred from the human pair; PMID 11285233, 11294841
2. cntf: listed by ConnectomeDB2025; inferred from the human pair; PMID 16051226, 7810882, 8627290
3. crlf1: listed by ConnectomeDB2025; inferred from the human pair; PMID 10966616, 23355913
4. lgals4.2: listed by ConnectomeDB2025; inferred from the human pair; PMID 10966616